A KEGG organism pathway
Organism: Apis mellifera (honey bee) (Eukaryotes > Animals > Insects > Hymenoptera)
The steps and any description are KEGG's general ones. This genome's genes are matched to them by orthology.

[Reactions]
- 2-Aminoethylphosphonate => CMP-2-aminoethylphosphonate. CTP + 2-Aminoethylphosphonate <=> Diphosphate + CMP-2-aminoethylphosphonate (R04247, EC 2.7.7.14). Catalysed by ethanolamine-phosphate cytidylyltransferase: Pect (551931).
- CMP-2-aminoethylphosphonate => Diacylglyceryl-2-aminoethylphosphonate. CMP-2-aminoethylphosphonate + 1,2-Diacyl-sn-glycerol <=> CMP + Diacylglyceryl-2-aminoethylphosphonate (R04920, EC 2.7.8.1). Catalysed by ethanolaminephosphotransferase: 411698; choline/ethanolamine phosphotransferase: bbc (552795).
- N-Trimethyl-2-aminoethylphosphonate => CMP-N-trimethyl-2-aminoethylphosphonate. CTP + N-Trimethyl-2-aminoethylphosphonate <=> Diphosphate + CMP-N-trimethyl-2-aminoethylphosphonate (R02590, EC 2.7.7.15). Catalysed by choline-phosphate cytidylyltransferase: 412303.
- CMP-N-trimethyl-2-aminoethylphosphonate => Diacylglyceryl-N-trimethyl-2-aminoethylphosphonate. CMP-N-trimethyl-2-aminoethylphosphonate + 1,2-Diacyl-sn-glycerol <=> CMP + Diacylglyceryl-N-trimethyl-2-aminoethylphosphonate (R04922, EC 2.7.8.2). Catalysed by choline/ethanolamine phosphotransferase: bbc.

The pathway described above: Phosphonate and phosphinate metabolism - Apis mellifera (honey bee)
KEGG pathway ame00440
Class: Metabolism > Metabolism of other amino acids
